Target: Lyz1
Organism: Mus musculus (translated from human by orthology)
Evidence: text mining, prediction, high-throughput screens or automatic expansion of pathway diagrams; not curated as such by hand
Identifier: P17897
Protein name: Lysozyme C-1

Text-mined or predicted regulation:
Prkacb (cAMP-dependent protein kinase catalytic subunit beta) acts on Lyz1 [NetworKIN; PMID 17570479]
Myb induces transcription of Lyz1 [ExTRI, GEREDB; PMID 11716756, 17950008, 17959653, 20524209, 7684005]
Ctcf (Transcriptional repressor CTCF) induces transcription of Lyz1 [ENCODE-distal, ExTRI, GEREDB; PMID 10480923, 10940558]
Ehf (ETS homologous factor) induces transcription of Lyz1 [ExTRI; PMID 17905856]
Elf1 (ETS-related transcription factor Elf-1) induces transcription of Lyz1 [ExTRI; PMID 10400620]
Elf3 (ETS-related transcription factor Elf-3) induces transcription of Lyz1 [ExTRI, GEREDB; PMID 17905856]
Elf5 (ETS-related transcription factor Elf-5) induces transcription of Lyz1 [ExTRI; PMID 17905856]
Ets1 (Protein C-ets-1) induces transcription of Lyz1 [ENCODE-distal, GEREDB, RegNetwork, TRED, DoRothEA confidence D; PMID 15907486]
Irf1 (Interferon regulatory factor 1) induces transcription of Lyz1 [ExTRI, GEREDB; PMID 11716756]
Nr3c1 (Glucocorticoid receptor) induces transcription of Lyz1 [GEREDB; PMID 2762116]
Rel induces transcription of Lyz1 [ExTRI; PMID 8546707]
Rela (Transcription factor p65) induces transcription of Lyz1 [ExTRI; PMID 8546707]
Runx1 induces transcription of Lyz1 [ExTRI; PMID 17000900]
Spi1 (Transcription factor PU.1) induces transcription of Lyz1 [ARACNe-GTEx, ENCODE-distal, ExTRI, GEREDB, PAZAR, DoRothEA confidence D; PMID 9368014]
Ssrp1 (FACT complex subunit SSRP1) induces transcription of Lyz1 [ExTRI; PMID 8546707]
Transcription factors without a cited paper, each regulates transcription of Lyz1: Ccnt2, Cebpb, E2f6, Fosl1, Gabpa, Gata1, Gata2, Hdac2, Junb, Jund, Max, Mxi1, Myc, Rad21, Tal1, Usf1 [ENCODE-distal]; Cebpa, Esr1, Foxa1, Hnf4a [PAZAR, DoRothEA confidence D]; Ep300 [ENCODE-distal, ENCODE-proximal]